Terpenoid backbone biosynthesis - Streptococcus ruminicola
KEGG pathway srum00900
Organism: Streptococcus ruminicola (Prokaryotes > Bacteria > Bacilli > Streptococcus)
Projected from a reference pathway through KEGG orthologs, so not all of it need apply to this organism.
Class: Metabolism > Metabolism of terpenoids and polyketides

C10-C20 isoprenoid biosynthesis, bacteria (module M00364, complete in this genome):
Step 1: Dimethylallyl diphosphate + Isopentenyl diphosphate => Geranyl diphosphate. Dimethylallyl diphosphate + Isopentenyl diphosphate <=> Diphosphate + Geranyl diphosphate (R01658, EC 2.5.1.1). Catalysed by geranylgeranyl diphosphate synthase, type II: GPZ88_07195.
Step 2: Geranyl diphosphate + Isopentenyl diphosphate => trans,trans-Farnesyl diphosphate. Geranyl diphosphate + Isopentenyl diphosphate <=> Diphosphate + trans,trans-Farnesyl diphosphate (R02003, EC 2.5.1.10). Catalysed by geranylgeranyl diphosphate synthase, type II: GPZ88_07195.
Step 3: trans,trans-Farnesyl diphosphate + Isopentenyl diphosphate => Geranylgeranyl diphosphate. trans,trans-Farnesyl diphosphate + Isopentenyl diphosphate <=> Diphosphate + Geranylgeranyl diphosphate (R02061, EC 2.5.1.29). Catalysed by geranylgeranyl diphosphate synthase, type II: GPZ88_07195.

C5 isoprenoid biosynthesis, mevalonate pathway (module M00095, partly present):
Step 1: Acetyl-CoA <=> Acetoacetyl-CoA. Reaction R00238. No gene is listed for this step.
Step 2: Acetoacetyl-CoA + Acetyl-CoA => (S)-3-Hydroxy-3-methylglutaryl-CoA. (S)-3-Hydroxy-3-methylglutaryl-CoA + CoA <=> Acetyl-CoA + H2O + Acetoacetyl-CoA (R01978, EC 2.3.3.10). Catalysed by hydroxymethylglutaryl-CoA synthase: GPZ88_09645.
Step 3: (S)-3-Hydroxy-3-methylglutaryl-CoA => (R)-Mevalonate. Reaction R02082. No gene is listed for this step.
Step 4: (R)-Mevalonate => (R)-5-Phosphomevalonate. ATP + (R)-Mevalonate <=> ADP + (R)-5-Phosphomevalonate (R02245, EC 2.7.1.36). Catalysed by mevalonate kinase: mvk (GPZ88_09680).
Step 5: (R)-5-Phosphomevalonate => (R)-5-Diphosphomevalonate. ATP + (R)-5-Phosphomevalonate <=> ADP + (R)-5-Diphosphomevalonate (R03245, EC 2.7.4.2). Catalysed by phosphomevalonate kinase: GPZ88_09670.
Step 6: (R)-5-Diphosphomevalonate => Isopentenyl diphosphate. ATP + (R)-5-Diphosphomevalonate <=> ADP + Orthophosphate + Isopentenyl diphosphate + CO2 (R01121, EC 4.1.1.33). Catalysed by diphosphomevalonate decarboxylase: mvaD (GPZ88_09675).
Step 7: Isopentenyl diphosphate <=> Dimethylallyl diphosphate (R01123, EC 5.3.3.2). Catalysed by isopentenyl-diphosphate Delta-isomerase: GPZ88_09665.

Further reactions:
(S)-3-Hydroxy-3-methylglutaryl-CoA <=> (R)-Mevalonate. (R)-Mevalonate + CoA + 2 NAD+ <=> (S)-3-Hydroxy-3-methylglutaryl-CoA + 2 NADH + 2 H+ (R02081, EC 1.1.1.88). Catalysed by hydroxymethylglutaryl-CoA reductase: GPZ88_09650.
D-Glyceraldehyde 3-phosphate + Pyruvate <=> 1-Deoxy-D-xylulose 5-phosphate. Pyruvate + D-Glyceraldehyde 3-phosphate <=> 1-Deoxy-D-xylulose 5-phosphate + CO2 (R05636, EC 2.2.1.7). Catalysed by 1-deoxy-D-xylulose-5-phosphate synthase: GPZ88_09850.
4-(Cytidine 5'-diphospho)-2-C-methyl-D-erythritol => 2-Phospho-4-(cytidine 5'-diphospho)-2-C-methyl-D-erythritol. 4-(Cytidine 5'-diphospho)-2-C-methyl-D-erythritol + ATP <=> 2-Phospho-4-(cytidine 5'-diphospho)-2-C-methyl-D-erythritol + ADP (R05634, EC 2.7.1.148). Catalysed by 4-diphosphocytidyl-2-C-methyl-D-erythritol kinase: GPZ88_04975.
trans,trans-Farnesyl diphosphate => di-trans,poly-cis-Undecaprenyl diphosphate. trans,trans-Farnesyl diphosphate + 8 Isopentenyl diphosphate <=> di-trans,poly-cis-Undecaprenyl diphosphate + 8 Diphosphate (R06447, EC 2.5.1.31). Catalysed by undecaprenyl diphosphate synthase: GPZ88_05625.

Modules complete in this genome:
C10-C20 isoprenoid biosynthesis, bacteria (M00364)
